Pathway: Alanine, aspartate and glutamate metabolism - Roseivirga spongicola
KEGG pathway rsr00250
Organism: Roseivirga spongicola (Prokaryotes > Bacteria > Bacteroidota > Roseivirga)
Projected from a reference pathway through KEGG orthologs, so not all of it need apply to this organism.
Class: Metabolism > Amino acid metabolism

Reactions:
* Succinate semialdehyde => Succinate. Succinate semialdehyde + NAD+ + H2O <=> Succinate + NADH + H+ (R00713, EC 1.2.1.16). Catalysed by succinate-semialdehyde dehydrogenase / glutarate-semialdehyde dehydrogenase: T7867_11935.
* Succinate semialdehyde => Succinate. Succinate semialdehyde + NADP+ + H2O <=> Succinate + NADPH + H+ (R00714, EC 1.2.1.16, 1.2.1.79). Catalysed by succinate-semialdehyde dehydrogenase / glutarate-semialdehyde dehydrogenase: T7867_11935.
* L-Glutamate <=> Ammonia + 2-Oxoglutarate. L-Glutamate + NAD+ + H2O <=> 2-Oxoglutarate + Ammonia + NADH + H+ (R00243, EC 1.4.1.3). Catalysed by glutamate dehydrogenase (NAD(P)+): T7867_02960.
* L-Glutamate <=> Ammonia + 2-Oxoglutarate. L-Glutamate + NADP+ + H2O <=> 2-Oxoglutarate + Ammonia + NADPH + H+ (R00248, EC 1.4.1.13, 1.4.1.3). Catalysed by glutamate dehydrogenase (NAD(P)+): T7867_02960; glutamate synthase (NADPH) large chain: gltB (T7867_14065); glutamate synthase (NADPH) small chain: T7867_14070.
* L-Glutamine + 2-Oxoglutarate => L-Glutamate. 2 L-Glutamate + NADP+ <=> L-Glutamine + 2-Oxoglutarate + NADPH + H+ (R00114, EC 1.4.1.13). Catalysed by glutamate synthase (NADPH) large chain: gltB; glutamate synthase (NADPH) small chain: T7867_14070.
* L-Glutamate => L-Glutamine. ATP + L-Glutamate + Ammonia <=> ADP + Orthophosphate + L-Glutamine (R00253, EC 6.3.1.2). Catalysed by glutamine synthetase: T7867_17965.
* L-Glutamine => Ammonia + L-Glutamate. L-Glutamine + H2O <=> L-Glutamate + Ammonia (R00256, EC 3.5.1.2, 6.3.5.5). Catalysed by glutaminase: T7867_12615; carbamoyl-phosphate synthase large subunit: carB (T7867_03495); carbamoyl-phosphate synthase small subunit: carA (T7867_10320).
* L-Glutamine => Carbamoyl phosphate. 2 ATP + L-Glutamine + HCO3- + H2O <=> 2 ADP + Orthophosphate + L-Glutamate + Carbamoyl phosphate (R00575, EC 6.3.5.5). Catalysed by carbamoyl-phosphate synthase large subunit: carB; carbamoyl-phosphate synthase small subunit: carA.
* 2-Oxoglutaramate => 2-Oxoglutarate. 2-Oxoglutaramate + H2O <=> 2-Oxoglutarate + Ammonia (R00269, EC 3.5.1.3). Catalysed by omega-amidase: T7867_01730.
* L-Glutamine => D-Glucosamine 6-phosphate. L-Glutamine + D-Fructose 6-phosphate <=> L-Glutamate + D-Glucosamine 6-phosphate (R00768, EC 2.6.1.16). Catalysed by glutamine---fructose-6-phosphate transaminase (isomerizing): glmS (T7867_03320).
* L-Glutamine => 5-Phosphoribosylamine. 5-Phosphoribosylamine + Diphosphate + L-Glutamate <=> L-Glutamine + 5-Phospho-alpha-D-ribose 1-diphosphate + H2O (R01072, EC 2.4.2.14). Catalysed by amidophosphoribosyltransferase: T7867_08425.
* (S)-1-Pyrroline-5-carboxylate <=> L-Glutamate. (S)-1-Pyrroline-5-carboxylate + NAD+ + 2 H2O <=> L-Glutamate + NADH + H+ (R00707, EC 1.2.1.88). Catalysed by 1-pyrroline-5-carboxylate dehydrogenase: pruA (T7867_04370).
* (S)-1-Pyrroline-5-carboxylate <=> L-Glutamate. (S)-1-Pyrroline-5-carboxylate + NADP+ + 2 H2O <=> L-Glutamate + NADPH + H+ (R00708, EC 1.2.1.88). Catalysed by 1-pyrroline-5-carboxylate dehydrogenase: pruA.
* Pyruvate => L-Alanine. L-Alanine + NAD+ + H2O <=> Pyruvate + Ammonia + NADH + H+ (R00396, EC 1.4.1.1). Catalysed by alanine dehydrogenase: T7867_01265, ald (T7867_19235).
* 2-Oxosuccinamate => Oxaloacetate. 2-Oxosuccinamate + H2O <=> Oxaloacetate + Ammonia (R00348, EC 3.5.1.3). Catalysed by omega-amidase: T7867_01730.
* L-Aspartate <=> Oxaloacetate. L-Aspartate + 2-Oxoglutarate <=> Oxaloacetate + L-Glutamate (R00355, EC 2.6.1.1). Catalysed by aspartate aminotransferase: T7867_05150.
* L-Asparagine => L-Aspartate. L-Asparagine + H2O <=> L-Aspartate + Ammonia (R00485, EC 3.5.1.1). Catalysed by L-asparaginase: T7867_19345.
* L-Aspartate => N6-(1,2-Dicarboxyethyl)-AMP. GTP + IMP + L-Aspartate <=> GDP + Orthophosphate + N6-(1,2-Dicarboxyethyl)-AMP (R01135, EC 6.3.4.4). Catalysed by adenylosuccinate synthase: T7867_09310.
* N6-(1,2-Dicarboxyethyl)-AMP => Fumarate. N6-(1,2-Dicarboxyethyl)-AMP <=> Fumarate + AMP (R01083, EC 4.3.2.2). Catalysed by adenylosuccinate lyase: purB (T7867_09390).
* L-Aspartate => N-Carbamoyl-L-aspartate. Carbamoyl phosphate + L-Aspartate <=> Orthophosphate + N-Carbamoyl-L-aspartate (R01397, EC 2.1.3.2). Catalysed by aspartate carbamoyltransferase catalytic subunit: T7867_05665.
* L-Aspartate => N-(L-Arginino)succinate. ATP + L-Citrulline + L-Aspartate <=> AMP + Diphosphate + N-(L-Arginino)succinate (R01954, EC 6.3.4.5). Catalysed by argininosuccinate synthase: argG (T7867_05555).
* N-(L-Arginino)succinate => Fumarate. N-(L-Arginino)succinate <=> Fumarate + L-Arginine (R01086, EC 4.3.2.1). Catalysed by argininosuccinate lyase: argH (T7867_05585).
